Organism: Aspergillus wentii DTO 134E9. Proteins placed by automatic annotation (unreviewed entries).

Member: glutamate synthase (NADH) (EC 1.4.1.14). Genes: ASPWEDRAFT_111297 (A0A1L9RLJ1)
  2 L-glutamate + NAD(+) = L-glutamine + 2-oxoglutarate + NADH + H(+) [RHEA:13753]

Pathway: nitrogen metabolism (energy metabolism) in Aspergillus wentii DTO 134E9.
